Dafachronic acid biosynthesis in Sparus aurata

Class: Steroid hormone biosynthesis. Proteins placed by automatic annotation (unreviewed entries).

Member: cholesterol 7-desaturase (EC 1.14.19.21). Genes: zgc:92275 (A0A671YWJ0)
  cholesterol + NADPH + O2 + H(+) = 7-dehydrocholesterol + NADP(+) + 2 H2O [RHEA:45024]
  cholesterol + NADH + O2 + H(+) = 7-dehydrocholesterol + NAD(+) + 2 H2O [RHEA:51644]
